L-arginine degradation via ADI pathway in Kribbella albertanoniae

Class: Amino-acid degradation. Proteins placed by automatic annotation (unreviewed entries).

Sub-pathway: carbamoyl phosphate from L-arginine
Step 1 of 2: arginine deiminase (EC 3.5.3.6). Genes: arcA (E1261_42885, A0A4R4NZ87)
  L-arginine + H2O = L-citrulline + NH4(+) [RHEA:19597]
